Molybdopterin biosynthesis in Qipengyuania gaetbuli

Class: Cofactor biosynthesis. Proteins placed by automatic annotation (unreviewed entries).

Member: molybdopterin synthase (EC 2.8.1.12). Genes: GRI42_07330 (A0A844Y192)
  2 [molybdopterin-synthase sulfur-carrier protein]-C-terminal-Gly-aminoethanethioate + cyclic pyranopterin phosphate + H2O = molybdopterin + 2 [molybdopterin-synthase sulfur-carrier protein]-C-terminal Gly-Gly + 2 H(+) [RHEA:26333]
Member: molybdopterin molybdotransferase (EC 2.10.1.1). Genes: GRI42_05845 (A0A844XZ26)
  adenylyl-molybdopterin + molybdate = Mo-molybdopterin + AMP + H(+) [RHEA:35047]
Member: GTP 3',8-cyclase (EC 4.1.99.22). Genes: moaA (GRI42_09715, A0A844Y2D4)
  GTP + AH2 + S-adenosyl-L-methionine = (8S)-3',8-cyclo-7,8-dihydroguanosine 5'-triphosphate + 5'-deoxyadenosine + L-methionine + A + H(+) [RHEA:49576]
Member: cyclic pyranopterin monophosphate synthase (EC 4.6.1.17). Genes: moaC (GRI42_03960, A0A844XZY3)
  (8S)-3',8-cyclo-7,8-dihydroguanosine 5'-triphosphate = cyclic pyranopterin phosphate + diphosphate [RHEA:49580]
Other members. Genes: moaB (GRI42_03580, A0A844XZ78)
